Glyoxylate cycle in Novosphingobium silvae

Class: Carbohydrate metabolism. Proteins placed by automatic annotation (unreviewed entries).

Sub-pathway: (S)-malate from isocitrate
Step 2 of 2: malate synthase (EC 2.3.3.9). Genes: glcB (GR702_10020, A0A7X4K6K3)
  glyoxylate + acetyl-CoA + H2O = (S)-malate + CoA + H(+) [RHEA:18181]
